Organism: Amycolatopsis camponoti. Proteins placed by automatic annotation (unreviewed entries).

Sub-pathway: CO(2) and NH(3) from urea (urease route)
Step 1 of 1: urease (EC 3.5.1.5). Genes: ureA (AA23TX_00202, A0A6I8LDP3), ureC (AA23TX_00204, A0A6I8LDW2), ureB (AA23TX_00203, A0A6I8LE90)
  urea + 2 H2O + H(+) = hydrogencarbonate + 2 NH4(+) [RHEA:20557]

Pathway: urea degradation (nitrogen metabolism) in Amycolatopsis camponoti.
